L-histidine degradation into L-glutamate in Reticulibacter mediterranei

Class: Amino-acid degradation. Proteins placed by automatic annotation (unreviewed entries).

Sub-pathway: N-formimidoyl-L-glutamate from L-histidine
Step 1 of 3: histidine ammonia-lyase (EC 4.3.1.3). Genes: hutH (KSF_034870, A0A8J3IL06)
  L-histidine = trans-urocanate + NH4(+) [RHEA:21232]
Step 2 of 3: urocanate hydratase (EC 4.2.1.49). Genes: hutU (KSF_111270, A0A8J3N7C7)
  4-imidazolone-5-propanoate = trans-urocanate + H2O [RHEA:13101]
Step 3 of 3: imidazolonepropionase (EC 3.5.2.7). Genes: hutI (KSF_034890, A0A8J3IQ90)
  4-imidazolone-5-propanoate + H2O = N-formimidoyl-L-glutamate [RHEA:23660]
